Organism: Hordeum vulgare
Source: MapMan bin assignment (PLAZA 5.0)

Genes assigned to this bin (1):
- Horvu_MOREX_3H01G464700

MapMan bin: Vesicle trafficking > endocytic trafficking > ESCRT-mediated sorting > ESCRT-I complex > component VPS28
Identifier: 22.4.1.1.2
Parent bin: Vesicle trafficking > endocytic trafficking > ESCRT-mediated sorting > ESCRT-I complex
